Cytoskeleton organisation > microfilament network > actin polymerisation > SCAR/WAVE ARP2/3-activating complex > component SCAR
Manihot esculenta, MapMan bin assignment (MapMan store resource 540)

Identifier: 20.2.2.2.4
Parent bin: Cytoskeleton organisation > microfilament network > actin polymerisation > SCAR/WAVE ARP2/3-activating complex

Genes assigned to this bin (3):
- manes.09g113400
- LOC110621859 (protein SCAR2)
- LOC110605057 (protein SCAR3)
